A KEGG organism pathway
Organism: Paenibacillus lautus (Prokaryotes > Bacteria > Bacilli > Paenibacillus)
Genes are placed on KEGG's reference pathway by orthology. The organism may not use every step.

## Genes
fliE (D5F53_09290): flagellar hook-basal body complex protein FliE [K02408]
fliF (D5F53_09295): flagellar basal body M-ring protein FliF [K02409]
fliG (D5F53_09300): flagellar motor switch protein FliG [K02410]
D5F53_09305: flagellar assembly protein FliH [K02411]
fliI (D5F53_09310): flagellar protein export ATPase FliI [K02412; EC 7.4.2.8]
fliJ (D5F53_09315): flagellar export protein FliJ [K02413]
D5F53_09325: flagellar hook-length control protein FliK [K02414]
D5F53_09350: flagellar basal body protein FliL [K02415]
fliM (D5F53_09355): flagellar motor switch protein FliM [K02416]
fliY (D5F53_09360): flagellar motor switch phosphatase FliY [K02417]
D5F53_09370: flagellar protein [K02418]
fliP (D5F53_09375): flagellar biosynthetic protein FliP [K02419]
fliQ (D5F53_09380): flagellar biosynthetic protein FliQ [K02420]
fliR (D5F53_09385): flagellar type III secretion system protein FliR [K02421]
flhA (D5F53_09395): flagellar biosynthesis protein FlhA [K02400]
flhB (D5F53_09390): flagellar biosynthesis protein FlhB [K02401]
flgB (D5F53_09280): flagellar basal body rod protein FlgB [K02387]
flgC (D5F53_09285): flagellar basal body rod protein FlgC [K02388]
D5F53_09330: flagellar hook capping protein [K02389]
D5F53_09340: flagellar hook-basal body complex protein [K02390]
D5F53_00365: flagellar hook-basal body protein [K02391]
D5F53_00370: flagellar hook-basal body protein [K02392]
flgK (D5F53_00490): flagellar hook-associated protein FlgK [K02396]
flgL (D5F53_00495): flagellar hook-associated protein FlgL [K02397]
D5F53_00515: flagellin [K02406]
D5F53_00525: flagellar hook protein [K02407]
fliS (D5F53_00530): flagellar export chaperone FliS [K02422]
D5F53_00715: flagellar motor protein [K02556]
motA (D5F53_29495): flagellar motor protein MotA [K02556]
D5F53_00710: flagellar motor protein [K02557]
motB (D5F53_29500): flagellar motor protein MotB [K02557]
D5F53_32980: flagellar motor protein MotB [K02557]
flgM (D5F53_00480): flagellar biosynthesis anti-sigma factor FlgM [K02398]
D5F53_21495: ABC transporter substrate-binding protein [K02424]
rpoD (D5F53_10405): RNA polymerase sigma factor RpoD [K03086]
rpoD (D5F53_20780): RNA polymerase sigma factor RpoD [K03086]
D5F53_09440: FliA/WhiG family RNA polymerase sigma factor [K02405]

This pathway is Flagellar assembly - Paenibacillus lautus.
KEGG pathway plw02040
Class: Cellular Processes > Cell motility
